Pentose phosphate pathway - Microbacterium rhizosphaerae
KEGG pathway mrg00030
Organism: Microbacterium rhizosphaerae (Prokaryotes > Bacteria > Actinomycetota > Microbacterium)
The steps and any description are KEGG's general ones. This genome's genes are matched to them by orthology.
Class: Metabolism > Carbohydrate metabolism

[Pentose phosphate pathway (Pentose phosphate cycle) (module M00004, complete in this genome)]
1. beta-D-Glucose 6-phosphate => D-Glucono-1,5-lactone 6-phosphate. beta-D-Glucose 6-phosphate + NADP+ <=> D-Glucono-1,5-lactone 6-phosphate + NADPH + H+ (R02736, EC 1.1.1.363, 1.1.1.49). Catalysed by glucose-6-phosphate 1-dehydrogenase: SM116_07475, zwf (SM116_10220). Alternatively: beta-D-Glucose 6-phosphate + NAD+ <=> D-Glucono-1,5-lactone 6-phosphate + NADH + H+ (R10907, EC 1.1.1.363). Catalysed by glucose-6-phosphate 1-dehydrogenase: SM116_07475, zwf.
2. D-Glucono-1,5-lactone 6-phosphate => 6-Phospho-D-gluconate. D-Glucono-1,5-lactone 6-phosphate + H2O <=> 6-Phospho-D-gluconate (R02035, EC 3.1.1.31). Catalysed by 6-phosphogluconolactonase: pgl (SM116_10230).
3. 6-Phospho-D-gluconate => D-Ribulose 5-phosphate. 6-Phospho-D-gluconate + NADP+ <=> D-Ribulose 5-phosphate + CO2 + NADPH + H+ (R01528, EC 1.1.1.44). Catalysed by 6-phosphogluconate dehydrogenase: gnd (SM116_06610), gndA (SM116_12465). Alternatively: 6-Phospho-D-gluconate + NAD+ <=> D-Ribulose 5-phosphate + CO2 + NADH + H+ (R10221, EC 1.1.1.343). Catalysed by 6-phosphogluconate dehydrogenase: gnd, gndA.
4. D-Ribulose 5-phosphate <=> D-Xylulose 5-phosphate (R01529, EC 5.1.3.1). Catalysed by ribulose-phosphate 3-epimerase: rpe (SM116_09710).
5. From the product of step 3: D-Ribulose 5-phosphate <=> D-Ribose 5-phosphate. D-Ribose 5-phosphate <=> D-Ribulose 5-phosphate (R01056, EC 5.3.1.6). Catalysed by ribose 5-phosphate isomerase B: SM116_03845, SM116_08195, SM116_17615.
6. D-Ribose 5-phosphate + D-Xylulose 5-phosphate <=> Sedoheptulose 7-phosphate + D-Glyceraldehyde 3-phosphate. Sedoheptulose 7-phosphate + D-Glyceraldehyde 3-phosphate <=> D-Ribose 5-phosphate + D-Xylulose 5-phosphate (R01641, EC 2.2.1.1). Catalysed by transketolase: tkt (SM116_10205).
7. Sedoheptulose 7-phosphate + D-Glyceraldehyde 3-phosphate <=> D-Erythrose 4-phosphate + D-Fructose 6-phosphate (R08575, EC 2.2.1.2). Catalysed by transaldolase: tal (SM116_10210), SM116_18130.
8. D-Erythrose 4-phosphate + D-Xylulose 5-phosphate <=> D-Fructose 6-phosphate + D-Glyceraldehyde 3-phosphate. D-Fructose 6-phosphate + D-Glyceraldehyde 3-phosphate <=> D-Erythrose 4-phosphate + D-Xylulose 5-phosphate (R01067, EC 2.2.1.1). Catalysed by transketolase: tkt.
9. D-Fructose 6-phosphate <=> alpha-D-Glucose 6-phosphate. alpha-D-Glucose 6-phosphate <=> D-Fructose 6-phosphate (R13199, EC 5.3.1.9). Catalysed by glucose-6-phosphate isomerase: pgi (SM116_03945), SM116_10215.
10. alpha-D-Glucose 6-phosphate <=> beta-D-Glucose 6-phosphate (R02739, EC 5.3.1.9). Catalysed by glucose-6-phosphate isomerase: pgi, SM116_10215.

[Formaldehyde assimilation, ribulose monophosphate pathway (module M00345, partly present)]
1. D-Ribulose 5-phosphate + Formaldehyde <=> D-arabino-Hex-3-ulose 6-phosphate. Reaction R05338. No gene is listed for this step.
2. D-arabino-Hex-3-ulose 6-phosphate <=> D-Fructose 6-phosphate. Reaction R05339. No gene is listed for this step.
3. D-Fructose 6-phosphate => D-Fructose 1,6-bisphosphate. ATP + D-Fructose 6-phosphate <=> ADP + D-Fructose 1,6-bisphosphate (R00756, EC 2.7.1.11). Catalysed by ATP-dependent phosphofructokinase / diphosphate-dependent phosphofructokinase: SM116_13520.
4. D-Fructose 1,6-bisphosphate <=> D-Glyceraldehyde 3-phosphate. D-Fructose 1,6-bisphosphate <=> Glycerone phosphate + D-Glyceraldehyde 3-phosphate (R01068, EC 4.1.2.13). Catalysed by fructose-bisphosphate aldolase, class II: SM116_05060, fbaA (SM116_12150).

[Further reactions]
* 2-Dehydro-3-deoxy-6-phospho-D-gluconate <=> D-Glyceraldehyde 3-phosphate + Pyruvate (R05605, EC 4.1.2.14). Catalysed by 2-dehydro-3-deoxyphosphogluconate aldolase / (4S)-4-hydroxy-2-oxoglutarate aldolase: SM116_01955, SM116_04140.
* D-Ribose 5-phosphate <=> 5-Phospho-alpha-D-ribose 1-diphosphate. ATP + D-Ribose 5-phosphate <=> AMP + 5-Phospho-alpha-D-ribose 1-diphosphate (R01049, EC 2.7.6.1). Catalysed by ribose-phosphate pyrophosphokinase: SM116_12510.
* 2-Dehydro-3-deoxy-D-gluconate => 2-Dehydro-3-deoxy-6-phospho-D-gluconate. ATP + 2-Dehydro-3-deoxy-D-gluconate <=> ADP + 2-Dehydro-3-deoxy-6-phospho-D-gluconate (R01541, EC 2.7.1.45). Catalysed by 2-dehydro-3-deoxygluconokinase: SM116_04135.
* D-Fructose 6-phosphate <=> D-Fructose 1,6-bisphosphate. Diphosphate + D-Fructose 6-phosphate <=> Orthophosphate + D-Fructose 1,6-bisphosphate (R00764, EC 2.7.1.90). Catalysed by ATP-dependent phosphofructokinase / diphosphate-dependent phosphofructokinase: SM116_13520.
* D-Fructose 1,6-bisphosphate => D-Fructose 6-phosphate. D-Fructose 1,6-bisphosphate + H2O <=> D-Fructose 6-phosphate + Orthophosphate (R00762, EC 3.1.3.11). Catalysed by fructose-1,6-bisphosphatase II: glpX (SM116_12145).
* alpha-D-Glucose 6-phosphate <=> beta-D-Fructose 6-phosphate (R02740, EC 5.3.1.9). Catalysed by glucose-6-phosphate isomerase: pgi, SM116_10215.
* D-Gluconic acid => 6-Phospho-D-gluconate. ATP + D-Gluconic acid <=> ADP + 6-Phospho-D-gluconate (R01737, EC 2.7.1.12). Catalysed by gluconokinase: SM116_16770.
* D-Glucono-1,5-lactone => D-Gluconic acid. D-Glucono-1,5-lactone + H2O <=> D-Gluconic acid (R01519, EC 3.1.1.17). Catalysed by gluconolactonase: SM116_06495.
* D-Ribose <=> D-Ribose 5-phosphate. ATP + D-Ribose <=> ADP + D-Ribose 5-phosphate (R01051, EC 2.7.1.15). Catalysed by ribokinase: SM116_16275.
* alpha-D-Ribose 1-phosphate <=> D-Ribose 5-phosphate (R01057, EC 5.4.2.2). Catalysed by phosphoglucomutase: pgm (SM116_04155).
* 2-Deoxy-D-ribose 5-phosphate <=> D-Glyceraldehyde 3-phosphate. 2-Deoxy-D-ribose 5-phosphate <=> D-Glyceraldehyde 3-phosphate + Acetaldehyde (R01066, EC 4.1.2.4). Catalysed by deoxyribose-phosphate aldolase: deoC (SM116_13550).
* Deoxyribose <=> 2-Deoxy-D-ribose 5-phosphate. 2-Deoxy-D-ribose 5-phosphate + ADP <=> Deoxyribose + ATP (R02750, EC 2.7.1.15). Catalysed by ribokinase: SM116_16275.

[Modules complete in this genome]
* Glucuronate degradation, glucuronate => pyruvate + glyceraldehyde-3P (M00061)
* Pentose phosphate pathway (Pentose phosphate cycle) (M00004)
* PRPP biosynthesis, ribose-5P => PRPP (M00005)
* Pentose phosphate pathway, oxidative phase, glucose-6P => ribulose-5P (M00006)
* Pentose phosphate pathway, non-oxidative phase, fructose-6P => ribose-5P (M00007)
